One subsystem of EMBL GEMs Gordonia kroppenstedtii DSM 45133 NP8 5, a genome-scale metabolic model of Gordonia kroppenstedtii DSM 45133 NP8 5: 8 reactions and 8 genes.
The model file names no subsystems; reactions are grouped by the subsystem or pathway that their identifiers have in BiGG, VMH, KEGG or MetaCyc, so a group may be only a fragment of its pathway.

1. Glucose 6-phosphate dehydrogenase, EC 1.1.1.49
   D-Glucose 6-phosphate + NADP+ <=> 6-phospho-D-glucono-1,5-lactone + H+ + NADPH  (cytosol)
   Genes: WP_026303594.1

2. 6-phosphogluconolactonase, EC 3.1.1.31
   6-phospho-D-glucono-1,5-lactone + H2O => 6-Phospho-D-gluconate + H+  (cytosol)
   Genes: WP_018179439.1

3. Phosphogluconate dehydrogenase, EC 1.1.1.44
   6-Phospho-D-gluconate + NADP+ => CO2 + NADPH + D-Ribulose 5-phosphate  (cytosol)
   Genes: WP_018177321.1 or WP_018177591.1

4. Ribulose 5-phosphate 3-epimerase, EC 5.1.3.1
   D-Ribulose 5-phosphate <=> D-Xylulose 5-phosphate  (cytosol)
   Genes: WP_018179464.1

5. Transketolase, EC 2.2.1.1
   Alpha-D-Ribose 5-phosphate + D-Xylulose 5-phosphate <=> Glyceraldehyde 3-phosphate + Sedoheptulose 7-phosphate  (cytosol)
   Genes: WP_018179435.1

6. Transaldolase, EC 2.2.1.2
   Glyceraldehyde 3-phosphate + Sedoheptulose 7-phosphate <=> D-Erythrose 4-phosphate + D-Fructose 6-phosphate  (cytosol)
   Genes: WP_018179436.1

7. Transketolase, EC 2.2.1.1
   D-Erythrose 4-phosphate + D-Xylulose 5-phosphate <=> D-Fructose 6-phosphate + Glyceraldehyde 3-phosphate  (cytosol)
   Genes: WP_018179435.1

8. Ribose-5-phosphate isomerase, EC 5.3.1.6
   Alpha-D-Ribose 5-phosphate <=> D-Ribulose 5-phosphate  (cytosol)
   Genes: WP_018179589.1

Subsystem: Pentose phosphate pathway